# RNA biosynthesis > RNA polymerase II-dependent transcription > RNA polymerase-II phosphorylation/dephosphorylation > group-I phosphatase

Organism: Pisum sativum
Source: MapMan bin assignment (PLAZA 5.0)

Genes assigned to this bin (2):
- Psat3g130000
- Psat7g113080

Identifier: 15.3.2.2
Parent bin: RNA biosynthesis > RNA polymerase II-dependent transcription > RNA polymerase-II phosphorylation/dephosphorylation
